Receptor: C5AR2
Organism: Canis lupus familiaris

Ligands in cell-cell communication lists:
1. C3: listed by ConnectomeDB2025; inferred from the human pair; PMID 11773063
2. C5: listed by ConnectomeDB2025; inferred from the human pair; PMID 11773063